S-adenosyl-L-methionine biosynthesis in Ligilactobacillus hayakitensis DSM 18933 = JCM 14209

Class: Amino-acid biosynthesis. Proteins placed by automatic annotation (unreviewed entries).

Sub-pathway: S-adenosyl-L-methionine from L-methionine
Step 1 of 1: methionine adenosyltransferase (EC 2.5.1.6). Genes: metK (FC40_GL000068, A0A0R1WWJ3)
  L-methionine + ATP + H2O = S-adenosyl-L-methionine + phosphate + diphosphate [RHEA:21080]
